L-arabinan degradation in Ceraceosorus guamensis

Class: Glycan metabolism. Proteins placed by automatic annotation (unreviewed entries).

Other members. Genes: IE81DRAFT_211130 (A0A316W5Y8)
